Redox homeostasis > ascorbate-based redox regulation > cyt-b561 electron shuttle hemoprotein (CYBASC)
Micromonas commoda, MapMan bin assignment (PLAZA 5.0)

Identifier: 10.5.5
Parent bin: Redox homeostasis > ascorbate-based redox regulation

Genes assigned to this bin (1):
- MCO16G031
